# Quorum sensing - Brenneria rubrifaciens
KEGG pathway brb02024
Organism: Brenneria rubrifaciens (Prokaryotes > Bacteria > Enterobacteria > Brenneria)
The steps and any description are KEGG's general ones. This genome's genes are matched to them by orthology.
Class: Cellular Processes > Cellular community - prokaryotes

Quorum sensing (QS) is a regulatory system that allows bacteria to share information about cell density and adjust gene expression accordingly. All QS bacteria produce and release chemical signal molecules called autoinducers (AIs) that increase in concentration as a function of cell density. The most commonly studied AIs belong to one of the following three categories: acylated homoserine lactones, also referred to as AI-1, used by Gram-negative bacteria; peptide signals, used by Gram-positive bacteria; and AI-2, used by both Gram-negative and Gram-positive bacteria. QS can be divided into at least 4 steps: production of AIs by the bacterial cell; release of AIs, either actively or passively, into the surrounding environment; recognition of AIs by specific receptors; and leading to changes in gene regulation once they exceed a threshold concentration. The processes controlled by QS include virulence, competence, conjugation, antibiotic production, motility, sporulation, and biofilm formation.

Interactions and regulation (reference wiring, genes placed by orthology):
- qseC activates EH207_17720 [qseB], kdpE and glrR by phosphorylation.
- EH207_17720 [qseB] induces expression of flhD and flhC.
- EH207_12950 [glrK] activates glrR by phosphorylation.
- EH207_03975 [luxS] is linked to R-THMF (relation type not given).
- EH207_11220 [expI] is linked to EH207_11215 [expR] via N-(3-Oxohexanoyl)-L-homoserine lactone/N-(3-Oxooctanoyl)homoserine lactone.
- EH207_11215 [expR] induces expression of EH207_11220 [expI], EH207_11215 [expR] and EH207_00510 [pel].
- EH207_11215 [expR] represses expression of EH207_11215 [expR].
- EH207_00525 [crp] induces expression of EH207_02140 [zur].

Genes:
- EH207_03975: S-ribosylhomocysteine lyase [K07173; EC 4.4.1.21]
- EH207_14760: RNA chaperone Hfq [K03666]
- EH207_07485: LuxE family acyl-protein synthetase [K06046; EC 6.2.1.19]
- EH207_09005: anthranilate synthase component 1 [K01657; EC 4.1.3.27]
- EH207_09010: anthranilate synthase component II [K01658; EC 4.1.3.27]
- EH207_04025: 3-deoxy-7-phosphoheptulonate synthase [K01626; EC 2.5.1.54]
- aroG (EH207_05685): 3-deoxy-7-phosphoheptulonate synthase AroG [K01626; EC 2.5.1.54]
- qseC (EH207_17725): two-component system sensor histidine kinase QseC [K07645; EC 2.7.13.3]
- EH207_17720: response regulator [K07666]
- EH207_12950: sensor histidine kinase [K07711; EC 2.7.13.3]
- glrR (EH207_12940): two-component system response regulator GlrR [K07715]
- flhD (EH207_06695): flagellar transcriptional regulator FlhD [K02403]
- flhC (EH207_06700): flagellar transcriptional regulator FlhC [K02402]
- kdpE (EH207_05490): two-component system response regulator KdpE [K07667]
- EH207_06555: ABC transporter substrate-binding protein [K02055]
- EH207_08305: extracellular solute-binding protein [K02055]
- EH207_06570: ABC transporter permease [K02053]
- EH207_08315: ABC transporter permease [K02053]
- EH207_06565: ABC transporter permease [K02054]
- EH207_08310: ABC transporter permease [K02054]
- EH207_06560: ABC transporter ATP-binding protein [K02052]
- EH207_08285: ABC transporter ATP-binding protein [K02052]
- EH207_14370: ABC transporter substrate-binding protein [K01999]
- EH207_17100: branched-chain amino acid ABC transporter substrate-binding protein [K01999]
- EH207_14360: branched-chain amino acid ABC transporter permease [K01997]
- livH (EH207_17095): high-affinity branched-chain amino acid ABC transporter permease LivH [K01997]
- EH207_14355: branched-chain amino acid ABC transporter permease [K01998]
- EH207_17090: high-affinity branched-chain amino acid ABC transporter permease LivM [K01998]
- EH207_14350: ABC transporter ATP-binding protein [K01995]
- EH207_17085: ABC transporter ATP-binding protein [K01995]
- EH207_14345: ABC transporter ATP-binding protein [K01996]
- livF (EH207_17080): high-affinity branched-chain amino acid ABC transporter ATP-binding protein LivF [K01996]
- EH207_11220: acyl-homoserine-lactone synthase [K22956; EC 2.3.1.184]
- EH207_11215: LuxR family transcriptional regulator [K19734]
- EH207_00510: pectate lyase [K01728; EC 4.2.2.2]
- EH207_14820: BapA prefix-like domain-containing protein [K20276]
- fadD (EH207_09290): long-chain-fatty-acid--CoA ligase FadD [K01897; EC 6.2.1.3]
- EH207_00525: cAMP-activated global transcriptional regulator CRP [K10914]
- EH207_02140: zinc uptake transcriptional repressor Zur [K09823]
- ribA (EH207_07975): GTP cyclohydrolase II [K01497; EC 3.5.4.25]
- ribD (EH207_04600): bifunctional diaminohydroxyphosphoribosylaminopyrimidine deaminase/5-amino-6-(5-phosphoribosylamino)uracil reductase RibD [K11752; EC 3.5.4.26, 1.1.1.193]
- EH207_07970: oligopeptide ABC transporter substrate-binding protein OppA [K15580]
- EH207_08165: peptide ABC transporter substrate-binding protein [K15580]
- oppA (EH207_09110): oligopeptide ABC transporter substrate-binding protein OppA [K15580]
- oppB (EH207_09105): oligopeptide ABC transporter permease OppB [K15581]
- oppC (EH207_09100): oligopeptide ABC transporter permease OppC [K15582]
- EH207_09095: ABC transporter ATP-binding protein [K15583]
- EH207_09090: ABC transporter ATP-binding protein [K10823]
- EH207_00065: ABC transporter substrate-binding protein [K02035]
- EH207_07555: ABC transporter substrate-binding protein [K02035]
- EH207_07730: ABC transporter substrate-binding protein [K02035]
- EH207_07785: ABC transporter substrate-binding protein [K02035]
- EH207_11235: ABC transporter substrate-binding protein [K02035]
- EH207_12515: ABC transporter substrate-binding protein [K02035]
- EH207_17845: ABC transporter substrate-binding protein [K02035]
- EH207_00080: ABC transporter permease [K02033]
- EH207_07560: ABC transporter permease [K02033]
- EH207_07735: ABC transporter permease [K02033]
- EH207_07790: ABC transporter permease [K02033]
- EH207_11240: ABC transporter permease [K02033]
- EH207_12520: ABC transporter permease [K02033]
- EH207_17850: ABC transporter permease [K02033]
- EH207_00085: ABC transporter permease [K02034]
- EH207_07565: ABC transporter permease [K02034]
- EH207_07740: ABC transporter permease [K02034]
- EH207_07795: ABC transporter permease [K02034]
- EH207_11245: ABC transporter permease [K02034]
- EH207_12525: ABC transporter permease [K02034]
- EH207_17855: ABC transporter permease [K02034]
- EH207_00090: ABC transporter ATP-binding protein [K02031, K02032]
- EH207_07570: ABC transporter ATP-binding protein [K02031, K02032]
- EH207_07745: ABC transporter ATP-binding protein [K02031]
- EH207_07800: ABC transporter ATP-binding protein [K02031, K02032]
- EH207_11250: ABC transporter ATP-binding protein [K02031, K02032]
- EH207_12535: ABC transporter ATP-binding protein [K02031, K02032]
- EH207_17860: ABC transporter ATP-binding protein [K02031]
- EH207_17865: ABC transporter ATP-binding protein [K02032]
- yidC (EH207_18050): membrane protein insertase YidC [K03217]
- secE (EH207_16520): preprotein translocase subunit SecE [K03073]
- secG (EH207_02400): preprotein translocase subunit SecG [K03075]
- secY (EH207_00755): preprotein translocase subunit SecY [K03076]
- yajC (EH207_04570): preprotein translocase subunit YajC [K03210]
- secA (EH207_14120): preprotein translocase subunit SecA [K03070; EC 7.4.2.8]
- ftsY (EH207_17125): signal recognition particle-docking protein FtsY [K03110]
- secB (EH207_15305): protein-export chaperone SecB [K03071]
- EH207_03985: signal recognition particle protein [K03106; EC 3.6.5.4]

Compounds on the reference map, across all species:
Oxygen; Orthophosphate; Sulfate; Succinate semialdehyde; 4-Aminobutanoate; L-Noradrenaline; L-Adrenaline; L-Fucose; N-Butyryl-L-homoserine lactone; N-(3-Oxooctanoyl)homoserine lactone; N-Heptanoylhomoserine lactone; N-(3-Hydroxy-7-cis-tetradecenoyl)homoserine lactone; 2-Heptyl-3-hydroxy-quinolone; AI-2; 3',5'-Cyclic diGMP; CAI-1; N-Acyl-L-homoserine lactone; cis-11-Methyl-2-dodecenoic acid; 2-Heptyl-4(1H)-quinolone; N-(4-Coumaroyl)-L-homoserine lactone; (4S)-4-Hydroxy-5-phosphooxypentane-2,3-dione; N-(3-Hydroxybutanoyl)-L-homoserine lactone; N-Hexanoyl-L-homoserine lactone; N-(3-Oxohexanoyl)-L-homoserine lactone; N-Octanoyl-L-homoserine lactone; N-3-Hydroxyoctanoyl-L-homoserine lactone; N-3-Oxo-dodecanoyl-L-homoserine lactone; cis-2-Dodecenoic acid; AIP-1; CSP; CSP; Blp; SHP2; SHP3; cCF10; iCF10; cAD1; iAD1; ComX pheromone; PhrA pentapeptide; PhrC pentapeptide; PhrE pentapeptide; PhrF pentapeptide; PhrG pentapeptide; PhrH pentapeptide; PhrK pentapeptide; NprX peptide; PapR peptide; AIP-2; AIP-3; AIP-4; AgrD peptide; AgrD1 peptide; GBAP; R-THMF

Related pathways:
- Flagellar assembly
